Solute transport > primary active transport > ABC superfamily > ABC2 family > subfamily ABCG transporter
Acer truncatum, MapMan bin assignment (PLAZA 5.0)

Identifier: 24.1.3.2.2
Parent bin: Solute transport > primary active transport > ABC superfamily > ABC2 family

Genes assigned to this bin (35):
- Atru.chr1.1129
- Atru.chr1.1132
- Atru.chr1.3169
- Atru.chr1.3172
- Atru.chr1.3173
- Atru.chr11.1406
- Atru.chr11.413
- Atru.chr12.1077
- Atru.chr12.1566
- Atru.chr12.819
- Atru.chr13.1747
- Atru.chr2.2209
- Atru.chr2.3749
- Atru.chr2.3763
- Atru.chr3.1365
- Atru.chr3.2668
- Atru.chr3.2670
- Atru.chr3.2898
- Atru.chr3.3555
- Atru.chr3.3587
- Atru.chr4.867
- Atru.chr6.1181
- Atru.chr6.1182
- Atru.chr6.2809
- Atru.chr7.1277
- Atru.chr8.1286
- Atru.chr8.1543
- Atru.chr8.1603
- Atru.chr8.1604
- Atru.chr8.1606
- Atru.chr8.1836
- Atru.chr8.2502
- Atru.chr8.2518
- Atru.chr8.2519
- Atru.chr9.62
